One subsystem of EMBL GEMs Deinococcus radiodurans R1, a genome-scale metabolic model of Deinococcus radiodurans R1: 4 reactions and 2 genes.
The model file names no subsystems; reactions are grouped by the subsystem or pathway that their identifiers have in BiGG, VMH, KEGG or MetaCyc, so a group may be only a fragment of its pathway.

- O2 + 3,4-Dihydroxybenzoate → 2 H+ + Cis,cis-Butadiene-1,2,4-tricarboxylate in the cytosol. Protocatechuate 3 4 dioxygenase (EC 1.13.11.3), no gene assigned.
- H+ + Cis,cis-Butadiene-1,2,4-tricarboxylate → 4-Carboxymuconolactone in the cytosol. MUCCY kt (EC 5.5.1.2), no gene assigned.
- H+ + 4-Carboxymuconolactone → CO2 + 5-Oxo-4,5-dihydrofuran-2-acetate in the cytosol. 4CMLCL kt (EC 4.1.1.44), encoded by NP_294928.1.
- H2O + 5-Oxo-4,5-dihydrofuran-2-acetate → H+ + 3-Oxoadipate in the cytosol. 3-oxoadipate enol-lactone hydrolase (EC 3.1.1.24), encoded by NP_294515.1.

Subsystem: Aromatic Compounds Degradation, B Ketoadipate pathway